A KEGG organism pathway
Organism: Nocardiopsis dassonvillei (Prokaryotes > Bacteria > Actinomycetota > Nocardiopsis)
Derived from the reference map by orthology, which does not show that the pathway is active here.

Genes
* Ndas_5116: DNA-directed RNA polymerase, beta subunit [K03043; EC 2.7.7.6]
* Ndas_5152: DNA-directed RNA polymerase, alpha subunit [K03040; EC 2.7.7.6]
* Ndas_3096: DNA-directed RNA polymerase, omega subunit [K03060; EC 2.7.7.6]

The pathway described above: RNA polymerase - Nocardiopsis dassonvillei
KEGG pathway nda03020
Class: Genetic Information Processing > Transcription
